Transport, periplasmatic in Achromobacter xylosoxidans ERR2221247 (part 2 of 2)
Subsystem of AGORA2 Achromobacter xylosoxidans ERR2221247, a genome-scale metabolic model of Achromobacter xylosoxidans ERR2221247, version 2.01. It holds 298 reactions.

148. Glycyl-L-methionine diffusion extracellular to periplasm (GLYMETtex)
   Glycyl-L-methionine [extracellular space] ⇌ Glycyl-L-methionine [periplasm]

149. Glycyl-L-methionine transport via ABC system, periplasmatic (GLYMETabcpp)
   ATP [cytosol] + Glycyl-L-methionine [periplasm] + Water [cytosol] → ADP [cytosol] + Glycyl-L-methionine [cytosol] + proton [cytosol] + hydrogenphosphate [cytosol]

150. Glycylphenylalanine diffusion extracellular to periplasm (GLYPHEtex)
   Glycylphenylalanine [extracellular space] ⇌ Glycylphenylalanine [periplasm]

151. Glycyl-L-phenylalanine transport via ABC system, periplasmatic (GLYPHEabcpp)
   ATP [cytosol] + Glycylphenylalanine [periplasm] + Water [cytosol] → ADP [cytosol] + Glycylphenylalanine [cytosol] + proton [cytosol] + hydrogenphosphate [cytosol]

152. Glycylproline diffusion extracellular to periplasm (GLYPROtex)
   Glycylproline [extracellular space] ⇌ Glycylproline [periplasm]

153. Glycyl-L-proline transport via ABC system, periplasmatic (GLYPROabcpp)
   ATP [cytosol] + Glycylproline [periplasm] + Water [cytosol] → ADP [cytosol] + Glycylproline [cytosol] + proton [cytosol] + hydrogenphosphate [cytosol]

154. Glycyl-L-tyrosine diffusion extracellular to periplasm (GLYTYRtex)
   Glycyl-L-tyrosine [extracellular space] ⇌ Glycyl-L-tyrosine [periplasm]

155. Glycyl-L-tyrosine transport via ABC system, periplasmatic (GLYTYRabcpp)
   ATP [cytosol] + Glycyl-L-tyrosine [periplasm] + Water [cytosol] → ADP [cytosol] + Glycyl-L-tyrosine [cytosol] + proton [cytosol] + hydrogenphosphate [cytosol]

156. Water diffusion extracellular to periplasm (H2Otex)
   Water [extracellular space] ⇌ Water [periplasm]

157. H2O Transport via Diffusion, periplasmatic (H2Otpp)
   Water [periplasm] ⇌ Water [cytosol]

158. Hexadecanoate (n-C16:0) diffusion extracellular to periplasm (HDCAtex)
   Hexadecanoate (n-C16:0) [extracellular space] ⇌ Hexadecanoate (n-C16:0) [periplasm]

159. Hexadecanoate transport via proton symport, periplasmatic (HDCAt2pp)
   proton [periplasm] + Hexadecanoate (n-C16:0) [periplasm] → proton [cytosol] + Hexadecanoate (n-C16:0) [cytosol]

160. hexanesulfonate diffusion extracellular to periplasm (HEXStex)
   hexanesulfonate [extracellular space] ⇌ hexanesulfonate [periplasm]

161. hexanesulfonate transport via ABC system, periplasmatic (HEXSabcpp)
   ATP [cytosol] + Water [cytosol] + hexanesulfonate [periplasm] → ADP [cytosol] + proton [cytosol] + hexanesulfonate [cytosol] + hydrogenphosphate [cytosol]

162. Mercury (Hg+2) ABC transporter, periplasmatic (HG2abcpp)
   ATP [cytosol] + Water [cytosol] + Hg2+ [cytosol] → ADP [cytosol] + proton [cytosol] + Hg2+ [periplasm] + hydrogenphosphate [cytosol]

163. Hg2+ diffusion extracellular to periplasm (HG2tex)
   Hg2+ [extracellular space] ⇌ Hg2+ [periplasm]

164. L-histidine diffusion extracellular to periplasm (HIS_Ltex)
   L-histidine [extracellular space] ⇌ L-histidine [periplasm]

165. L-histidine reversible transport via proton symport, periplasmatic (HISt2rpp)
   proton [periplasm] + L-histidine [periplasm] ⇌ proton [cytosol] + L-histidine [cytosol]

166. Hypoxanthine diffusion extracellular to periplasm (HXANtex)
   Hypoxanthine [extracellular space] ⇌ Hypoxanthine [periplasm]

167. Hypoxanthine Transport, periplasmatic (HYXNtpp)
   Hypoxanthine [periplasm] ⇌ Hypoxanthine [cytosol]

168. proton diffusion extracellular to periplasm (Htex)
   proton [extracellular space] ⇌ proton [periplasm]

169. L-isoleucine diffusion extracellular to periplasm (ILE_Ltex)
   L-isoleucine [extracellular space] ⇌ L-isoleucine [periplasm]

170. L-isoleucine transport via ABC system, periplasmatic (ILEabcpp)
   ATP [cytosol] + Water [cytosol] + L-isoleucine [periplasm] → ADP [cytosol] + proton [cytosol] + L-isoleucine [cytosol] + hydrogenphosphate [cytosol]

171. L-isoleucine reversible transport via proton symport, periplasmatic (ILEt2rpp)
   proton [periplasm] + L-isoleucine [periplasm] ⇌ proton [cytosol] + L-isoleucine [cytosol]

172. Isethionic acid diffusion extracellular to periplasm (ISETACtex)
   Isethionic acid [extracellular space] ⇌ Isethionic acid [periplasm]

173. isethionate transport via ABC system, periplasmatic (ISETACabcpp)
   ATP [cytosol] + Water [cytosol] + Isethionic acid [periplasm] → ADP [cytosol] + proton [cytosol] + Isethionic acid [cytosol] + hydrogenphosphate [cytosol]

174. Isovalerate, 3-Methylbutanoate diffusion extracellular to periplasm (ISOVALtex)
   Isovalerate, 3-Methylbutanoate [extracellular space] ⇌ Isovalerate, 3-Methylbutanoate [periplasm]

175. Isovalerate transport via proton symport, periplasmatic (ISOVALt2rpp)
   proton [periplasm] + Isovalerate, 3-Methylbutanoate [periplasm] ⇌ proton [cytosol] + Isovalerate, 3-Methylbutanoate [cytosol]

176. D-lactate diffusion extracellular to periplasm (LAC_Dtex)
   D-lactate [extracellular space] ⇌ D-lactate [periplasm]

177. D-Lactate Transport via Proton Symport, periplasmatic (D_LACt2pp)
   proton [periplasm] + D-lactate [periplasm] ⇌ proton [cytosol] + D-lactate [cytosol]

178. L-lactate diffusion extracellular to periplasm (LAC_Ltex)
   L-lactate [extracellular space] ⇌ L-lactate [periplasm]

179. L-Lactate Reversible Transport via Proton Symport, periplasmatic (L_LACt2rpp)
   proton [periplasm] + L-lactate [periplasm] ⇌ proton [cytosol] + L-lactate [cytosol]

180. L-cysteate(1-) diffusion extracellular to periplasm (LCYSTtex)
   L-cysteate(1-) [extracellular space] ⇌ L-cysteate(1-) [periplasm]

181. L-cysteate transport via ABC system, periplasmatic (LCYSTabcpp)
   L-cysteate(1-) [periplasm] + ATP [cytosol] + Water [cytosol] → L-cysteate(1-) [cytosol] + ADP [cytosol] + proton [cytosol] + hydrogenphosphate [cytosol]

182. L-leucine diffusion extracellular to periplasm (LEU_Ltex)
   L-leucine [extracellular space] ⇌ L-leucine [periplasm]

183. L-leucine transport via ABC system, periplasmatic (LEUabcpp)
   ATP [cytosol] + Water [cytosol] + L-leucine [periplasm] → ADP [cytosol] + proton [cytosol] + L-leucine [cytosol] + hydrogenphosphate [cytosol]

184. L-lysine diffusion extracellular to periplasm (LYS_Ltex)
   L-lysine [extracellular space] ⇌ L-lysine [periplasm]

185. L-lysine reversible transport via proton symport, periplasmatic (LYSt2rpp)
   proton [periplasm] + L-lysine [periplasm] ⇌ proton [cytosol] + L-lysine [cytosol]

186. L-lysine transport out via proton antiport (cytoplasm to extracellular), periplasmatic (LYSt3pp)
   proton [periplasm] + L-lysine [cytosol] → proton [cytosol] + L-lysine [periplasm]

187. Maltose diffusion extracellular to periplasm (MALTtex)
   Maltose [extracellular space] ⇌ Maltose [periplasm]

188. maltose transport via ABC system, periplasmatic (MALTabcpp), EC 3.6.3.19
   ATP [cytosol] + Water [cytosol] + Maltose [periplasm] → ADP [cytosol] + proton [cytosol] + Maltose [cytosol] + hydrogenphosphate [cytosol]

189. maltose transport via PEP:Pyr PTS, periplasmatic (MALTptspp)
   Maltose [periplasm] + Phosphoenolpyruvate [cytosol] → Maltose 6-phosphate [cytosol] + Pyruvate [cytosol]

190. (S)-malate(2-) diffusion extracellular to periplasm (MAL_Ltex)
   L-malate [extracellular space] ⇌ L-malate [periplasm]

191. L-malate reversible transport via proton symport, periplasmatic (MALt2rpp)
   proton [periplasm] + L-malate [periplasm] ⇌ proton [cytosol] + L-malate [cytosol]

192. D-Mannose diffusion extracellular to periplasm (MANtex)
   D-Mannose [extracellular space] ⇌ D-Mannose [periplasm]

193. D-mannose transport via PEP:Pyr PTS, periplasmatic (MANptspp)
   D-Mannose [periplasm] + Phosphoenolpyruvate [cytosol] → D-Mannose 6-phosphate [cytosol] + Pyruvate [cytosol]

194. L-methionyl-L-alanine diffusion extracellular to periplasm (METALAtex)
   L-methionyl-L-alanine [extracellular space] ⇌ L-methionyl-L-alanine [periplasm]

195. L-methionyl-L-alanine transport via ABC system, periplasmatic (METALAabcpp)
   ATP [cytosol] + Water [cytosol] + L-methionyl-L-alanine [periplasm] → ADP [cytosol] + proton [cytosol] + L-methionyl-L-alanine [cytosol] + hydrogenphosphate [cytosol]

196. L-methionine-R-sulfoxide diffusion extracellular to periplasm (METSOX_R_Ltex)
   L-methionine-R-sulfoxide [extracellular space] ⇌ L-methionine-R-sulfoxide [periplasm]

197. L-methionine R-oxide transport via ABC system, periplasmatic (METSOX2abcpp)
   ATP [cytosol] + Water [cytosol] + L-methionine-R-sulfoxide [periplasm] → ADP [cytosol] + proton [cytosol] + L-methionine-R-sulfoxide [cytosol] + hydrogenphosphate [cytosol]

198. L-Methionine Sulfoxide diffusion extracellular to periplasm (METSOX_S_Ltex)
   L-Methionine Sulfoxide [extracellular space] ⇌ L-Methionine Sulfoxide [periplasm]

199. L-methionine S-oxide transport via ABC system, periplasmatic (METSOX1abcpp)
   ATP [cytosol] + Water [cytosol] + L-Methionine Sulfoxide [periplasm] → ADP [cytosol] + proton [cytosol] + L-Methionine Sulfoxide [cytosol] + hydrogenphosphate [cytosol]

200. D-Methionine diffusion extracellular to periplasm (MET_Dtex)
   D-Methionine [extracellular space] ⇌ D-Methionine [periplasm]

201. D-methionine transport via ABC system, periplasmatic (METDabcpp)
   ATP [cytosol] + Water [cytosol] + D-Methionine [periplasm] → ADP [cytosol] + proton [cytosol] + D-Methionine [cytosol] + hydrogenphosphate [cytosol]

202. L-methionine diffusion extracellular to periplasm (MET_Ltex)
   L-methionine [extracellular space] ⇌ L-methionine [periplasm]

203. L-methionine transport via ABC system, periplasmatic (METabcpp)
   ATP [cytosol] + Water [cytosol] + L-methionine [periplasm] → ADP [cytosol] + proton [cytosol] + L-methionine [cytosol] + hydrogenphosphate [cytosol]

204. magnesium diffusion extracellular to periplasm (MG2tex)
   magnesium [extracellular space] ⇌ magnesium [periplasm]

205. magnesium transport via ABC system, periplasmatic (MG2abcpp)
   ATP [cytosol] + Water [cytosol] + magnesium [periplasm] → ADP [cytosol] + proton [cytosol] + magnesium [cytosol] + hydrogenphosphate [cytosol]

206. magnesium transport in/out via permease (no H+), periplasmatic (MGt5pp)
   magnesium [cytosol] ⇌ magnesium [periplasm]

207. Mn2+ diffusion extracellular to periplasm (MN2tex)
   Mn2+ [extracellular space] ⇌ Mn2+ [periplasm]

208. manganese transport in via proton symport, periplasmatic (MNt2pp)
   proton [periplasm] + Mn2+ [periplasm] → proton [cytosol] + Mn2+ [cytosol]

209. D-Mannitol diffusion extracellular to periplasm (MNLtex)
   D-Mannitol [extracellular space] ⇌ D-Mannitol [periplasm]

210. mannitol transport via PEP:Pyr PTS, periplasmatic (MNLptspp)
   D-Mannitol [periplasm] + Phosphoenolpyruvate [cytosol] → D-Mannitol 1-phosphate [cytosol] + Pyruvate [cytosol]

211. 3-(n-Morpholino)Propanesulfonic Acid diffusion extracellular to periplasm (MOPStex)
   3-(n-Morpholino)Propanesulfonic Acid [extracellular space] ⇌ 3-(n-Morpholino)Propanesulfonic Acid [periplasm]

212. MOPS transport via ABC system, periplasmatic (MOPSabcpp)
   ATP [cytosol] + Water [cytosol] + 3-(n-Morpholino)Propanesulfonic Acid [periplasm] → ADP [cytosol] + proton [cytosol] + 3-(n-Morpholino)Propanesulfonic Acid [cytosol] + hydrogenphosphate [cytosol]

213. Menaquinone 7 diffusion extracellular to periplasm (MQN7tex)
   Menaquinone 7 [extracellular space] ⇌ Menaquinone 7 [periplasm]

214. Menaquinone secretion (menaquinone 7), periplasmatic (MK7tepp)
   Menaquinone 7 [periplasm] → Menaquinone 7 [cytosol]

215. methanesulfonate diffusion extracellular to periplasm (MSO3tex)
   methanesulfonate [extracellular space] ⇌ methanesulfonate [periplasm]

216. methanesulfonate transport via ABC system (periplasm), periplasmatic (MSO3abcpp)
   ATP [cytosol] + Water [cytosol] + methanesulfonate [periplasm] → ADP [cytosol] + proton [cytosol] + methanesulfonate [cytosol] + hydrogenphosphate [cytosol]

217. Nitrous oxide diffusion extracellular to periplasm (N2Otex)
   Nitrous oxide [extracellular space] ⇌ Nitrous oxide [periplasm]

218. Sodium diffusion extracellular to periplasm (NA1tex)
   Sodium [extracellular space] ⇌ Sodium [periplasm]

219. Sodium Proton Antiporter (H:Na Is 1:1), periplasmatic (NAt3_1pp)
   proton [periplasm] + Sodium [cytosol] ⇌ proton [cytosol] + Sodium [periplasm]

220. Transport of Ammonium ion, periplasmatic (NH4tbpp)
   Ammonium [periplasm] ⇌ Ammonium [cytosol]

221. Ammonium diffusion extracellular to periplasm (NH4tex)
   Ammonium [extracellular space] ⇌ Ammonium [periplasm]

222. Nitrite diffusion extracellular to periplasm (NO2tex)
   Nitrite [extracellular space] ⇌ Nitrite [periplasm]

223. nitrite transport in via proton symport, reversible, periplasmatic (NO2t2rpp)
   proton [periplasm] + Nitrite [periplasm] ⇌ proton [cytosol] + Nitrite [cytosol]

224. Nitrate diffusion extracellular to periplasm (NO3tex)
   Nitrate [extracellular space] ⇌ Nitrate [periplasm]

225. nitrate transport via ABC system, periplasmatic (NO3abcpp), EC 3.6.3.26
   ATP [cytosol] + Water [cytosol] + Nitrate [periplasm] → ADP [cytosol] + proton [cytosol] + Nitrate [cytosol] + hydrogenphosphate [cytosol]

226. nitrate transport in via proton symport, periplasmatic (NO3t2pp)
   proton [periplasm] + Nitrate [periplasm] → proton [cytosol] + Nitrate [cytosol]

227. Nitric oxide diffusion extracellular to periplasm (NOtex)
   Nitric oxide [extracellular space] ⇌ Nitric oxide [periplasm]

228. O2 transport in via diffusion, periplasmatic (O2t5ipp)
   O2 [periplasm] → O2 [cytosol]

229. O2 diffusion extracellular to periplasm (O2tex)
   O2 [extracellular space] ⇌ O2 [periplasm]

230. octadecanoate (n-C18:0) diffusion extracellular to periplasm (OCDCAtex)
   octadecanoate (n-C18:0) [extracellular space] ⇌ octadecanoate (n-C18:0) [periplasm]

231. Octadecanoate transport via proton symport, periplasmatic (OCDCAt2pp)
   proton [periplasm] + octadecanoate (n-C18:0) [periplasm] → proton [cytosol] + octadecanoate (n-C18:0) [cytosol]

232. Oxalate secretion by diffusion, periplasmatic (OXAtepp)
   oxalate(2-) [cytosol] → oxalate(2-) [periplasm]

233. oxalate(2-) diffusion extracellular to periplasm (OXAtex)
   oxalate(2-) [extracellular space] ⇌ oxalate(2-) [periplasm]

234. phenylacetate diffusion extracellular to periplasm (PACtex)
   phenylacetate [extracellular space] ⇌ phenylacetate [periplasm]

235. phenylacetate transport in via proton symporter, periplasmatic (PACt2rpp)
   proton [periplasm] + phenylacetate [periplasm] ⇌ proton [cytosol] + phenylacetate [cytosol]

236. Lead diffusion extracellular to periplasm (PBtex)
   Lead [extracellular space] ⇌ Lead [periplasm]

237. Lead (Pb+2) ABC transporter, periplasmatic (PBtpp)
   ATP [cytosol] + Water [cytosol] + Lead [cytosol] → ADP [cytosol] + proton [cytosol] + Lead [periplasm] + hydrogenphosphate [cytosol]

238. Protoheme diffusion extracellular to periplasm (PHEMEtex)
   Protoheme [extracellular space] ⇌ Protoheme [periplasm]

239. Heme transport via ABC system, periplasmatic (HEMEtipp)
   ATP [cytosol] + Water [cytosol] + Protoheme [periplasm] → ADP [cytosol] + proton [cytosol] + Protoheme [cytosol] + hydrogenphosphate [cytosol]

240. L-phenylalanine diffusion extracellular to periplasm (PHE_Ltex)
   L-phenylalanine [extracellular space] ⇌ L-phenylalanine [periplasm]

241. L-phenylalanine reversible transport via proton symport, periplasmatic (PHEt2rpp)
   proton [periplasm] + L-phenylalanine [periplasm] ⇌ proton [cytosol] + L-phenylalanine [cytosol]

242. keto-phenylpyruvate diffusion extracellular to periplasm (PHPYRtex)
   keto-phenylpyruvate [extracellular space] ⇌ keto-phenylpyruvate [periplasm]

243. Phenylpyruvate transport in via proton symport reversible, periplasmatic (PHPYRt2rpp)
   proton [periplasm] + keto-phenylpyruvate [periplasm] ⇌ proton [cytosol] + keto-phenylpyruvate [cytosol]

244. phosphate transport via ABC system, periplasmatic (PIabcpp)
   ATP [cytosol] + Water [cytosol] + hydrogenphosphate [periplasm] → ADP [cytosol] + proton [cytosol] + 2 hydrogenphosphate [cytosol]

245. PIt6b irreversible, periplasmatic (PIt6bipp)
   proton [periplasm] + hydrogenphosphate [periplasm] → proton [cytosol] + hydrogenphosphate [cytosol]

246. PIt7ir, periplasmatic (PIt7irpp)
   3 Sodium [periplasm] + hydrogenphosphate [periplasm] → 3 Sodium [cytosol] + hydrogenphosphate [cytosol]

247. hydrogenphosphate diffusion extracellular to periplasm (PItex)
   hydrogenphosphate [extracellular space] ⇌ hydrogenphosphate [periplasm]

248. Propionate transport via proton symport reversible, periplasmatic (PPAt2rpp)
   proton [cytosol] + Propionate [cytosol] ⇌ proton [periplasm] + Propionate [periplasm]

249. propionate diffusion extracellular to periplasm (PPAtex)
   Propionate [extracellular space] ⇌ Propionate [periplasm]

250. Diphosphate export via proton symport, periplasmatic (PPIt2epp)
   proton [cytosol] + Diphosphate [cytosol] → proton [periplasm] + Diphosphate [periplasm]

251. Diphosphate diffusion extracellular to periplasm (PPItex)
   Diphosphate [extracellular space] ⇌ Diphosphate [periplasm]

252. L-proline diffusion extracellular to periplasm (PRO_Ltex)
   L-proline [extracellular space] ⇌ L-proline [periplasm]

253. Transport of Proline via Pat4, periplasmatic (PROPAT4tepp)
   L-proline [periplasm] ⇌ L-proline [cytosol]

254. L-proline transport via ABC system, periplasmatic (PROabcpp)
   ATP [cytosol] + Water [cytosol] + L-proline [periplasm] → ADP [cytosol] + proton [cytosol] + hydrogenphosphate [cytosol] + L-proline [cytosol]

255. L proline transport in via proton symport, periplasmatic (PROt2pp)
   proton [periplasm] + L-proline [periplasm] → proton [cytosol] + L-proline [cytosol]

256. Putrescine diffusion extracellular to periplasm (PTRCtex)
   Putrescine [extracellular space] ⇌ Putrescine [periplasm]

257. Putrescine-ABC transport, periplasmatic (PTRCabcpp), EC 3.6.3.31
   ATP [cytosol] + Water [cytosol] + Putrescine [periplasm] → ADP [cytosol] + proton [cytosol] + hydrogenphosphate [cytosol] + Putrescine [cytosol]

258. D-ribose diffusion extracellular to periplasm (RIB_Dtex)
   D-ribose [extracellular space] ⇌ D-ribose [periplasm]

259. D-ribose transport via ABC system, periplasmatic (RIBabcpp), EC 3.6.3.17
   ATP [cytosol] + Water [cytosol] + D-ribose [periplasm] → ADP [cytosol] + proton [cytosol] + hydrogenphosphate [cytosol] + D-ribose [cytosol]

260. D-ribose transport out via ABC system, periplasmatic (RIBABCtepp)
   ATP [cytosol] + Water [cytosol] + D-ribose [cytosol] → ADP [cytosol] + proton [cytosol] + hydrogenphosphate [cytosol] + D-ribose [periplasm]

261. Salicin diffusion extracellular to periplasm (SALCNtex)
   Salicin [extracellular space] ⇌ Salicin [periplasm]

262. salicin transport via PEP:Pyr PTS, periplasmatic (SALCptspp)
   Phosphoenolpyruvate [cytosol] + Salicin [periplasm] → Pyruvate [cytosol] + Salicin 6-phosphate [cytosol]

263. D-glucitol diffusion extracellular to periplasm (SBT_Dtex)
   D-glucitol [extracellular space] ⇌ D-glucitol [periplasm]

264. D sorbitol transport via PEPPyr PTS, periplasmatic (SBTptspp)
   Phosphoenolpyruvate [cytosol] + D-glucitol [periplasm] → Pyruvate [cytosol] + D-Sorbitol 6-phosphate [cytosol]

265. L-serine diffusion extracellular to periplasm (SER_Ltex)
   L-serine [extracellular space] ⇌ L-serine [periplasm]

266. L-serine reversible transport via proton symport, periplasmatic (SERt2rpp)
   proton [periplasm] + L-serine [periplasm] ⇌ proton [cytosol] + L-serine [cytosol]

267. sulfate diffusion extracellular to periplasm (SO4tex)
   sulfate [extracellular space] ⇌ sulfate [periplasm]

268. sulfate transport in via proton symport, periplasmatic (SO4t2pp)
   proton [periplasm] + sulfate [periplasm] ⇌ proton [cytosol] + sulfate [cytosol]

269. sulfate transport via ABC system, periplasmatic (SULabcpp), EC 3.6.3.25
   ATP [cytosol] + Water [cytosol] + sulfate [periplasm] → ADP [cytosol] + proton [cytosol] + hydrogenphosphate [cytosol] + sulfate [cytosol]

270. Spermidine diffusion extracellular to periplasm (SPMDtex)
   Spermidine [extracellular space] ⇌ Spermidine [periplasm]

271. spermidine transport via ABC system, periplasmatic (SPMDabcpp), EC 3.6.3.31
   ATP [cytosol] + Water [cytosol] + Spermidine [periplasm] → ADP [cytosol] + proton [cytosol] + hydrogenphosphate [cytosol] + Spermidine [cytosol]

272. Succinate diffusion extracellular to periplasm (SUCCtex)
   Succinate [extracellular space] ⇌ Succinate [periplasm]

273. succinate transport via proton symport, periplasmatic (SUCCt2rpp)
   proton [periplasm] + Succinate [periplasm] ⇌ proton [cytosol] + Succinate [cytosol]

274. Sucrose diffusion extracellular to periplasm (SUCRtex)
   Sucrose [extracellular space] ⇌ Sucrose [periplasm]

275. sucrose transport via PEP:Pyr PTS, periplasmatic (SUCptspp)
   Phosphoenolpyruvate [cytosol] + Sucrose [periplasm] → Pyruvate [cytosol] + Sucrose 6-phosphate [cytosol]

276. sulfoacetate diffusion extracellular to periplasm (SULFACtex)
   sulfoacetate [extracellular space] ⇌ sulfoacetate [periplasm]

277. sulfoacetate transport via ABC system, periplasmatic (SULFACabcpp)
   ATP [cytosol] + Water [cytosol] + sulfoacetate [periplasm] → ADP [cytosol] + proton [cytosol] + hydrogenphosphate [cytosol] + sulfoacetate [cytosol]

278. Taurine diffusion extracellular to periplasm (TAURtex)
   Taurine [extracellular space] ⇌ Taurine [periplasm]

279. taurine transport via ABC system, periplasmatic (TAURabcpp), EC 3.6.3.36
   ATP [cytosol] + Water [cytosol] + Taurine [periplasm] → ADP [cytosol] + proton [cytosol] + hydrogenphosphate [cytosol] + Taurine [cytosol]

280. Thiamin diffusion extracellular to periplasm (THMtex)
   Thiamin [extracellular space] ⇌ Thiamin [periplasm]

281. Thiamine Transport in via Proton Antiport, periplasmatic (THMt3pp)
   proton [cytosol] + Thiamin [periplasm] ⇌ proton [periplasm] + Thiamin [cytosol]

282. Trimethylamine N-oxide diffusion extracellular to periplasm (TMAOtex)
   Trimethylamine N-oxide [extracellular space] ⇌ Trimethylamine N-oxide [periplasm]

283. trimethylamine diffusion extracellular to periplasm (TMAtex)
   trimethylamine [extracellular space] ⇌ trimethylamine [periplasm]

284. Trehalose diffusion extracellular to periplasm (TREtex)
   Trehalose [extracellular space] ⇌ Trehalose [periplasm]

285. trehalose transport via PEP:Pyr PTS, periplasmatic (TREptspp), EC 2.7.1.69
   Phosphoenolpyruvate [cytosol] + Trehalose [periplasm] → Pyruvate [cytosol] + alpha,alpha-Trehalose 6-phosphate [cytosol]

286. thiosulfate(2-) diffusion extracellular to periplasm (TSULtex)
   thiosulfate(2-) [extracellular space] ⇌ thiosulfate(2-) [periplasm]

287. thiosulfate transport via ABC system, periplasmatic (TSULabcpp), EC 3.6.3.25
   ATP [cytosol] + Water [cytosol] + thiosulfate(2-) [periplasm] → ADP [cytosol] + proton [cytosol] + hydrogenphosphate [cytosol] + thiosulfate(2-) [cytosol]

288. tetradecanoate (n-C14:0) diffusion extracellular to periplasm (TTDCAtex)
   tetradecanoate (n-C14:0) [extracellular space] ⇌ tetradecanoate (n-C14:0) [periplasm]

289. Tetradecanoate transport via proton symport, periplasmatic (TTDCAt2pp)
   proton [periplasm] + tetradecanoate (n-C14:0) [periplasm] → proton [cytosol] + tetradecanoate (n-C14:0) [cytosol]

290. uracil diffusion extracellular to periplasm (URAtex)
   uracil [extracellular space] ⇌ uracil [periplasm]

291. uracil transport in via proton symport, periplasmatic (URAt2pp)
   proton [periplasm] + uracil [periplasm] → proton [cytosol] + uracil [cytosol]

292. L-valine diffusion extracellular to periplasm (VAL_Ltex)
   L-valine [extracellular space] ⇌ L-valine [periplasm]

293. L-valine transport via ABC system, periplasmatic (VALabcpp)
   ATP [cytosol] + Water [cytosol] + L-valine [periplasm] → ADP [cytosol] + proton [cytosol] + hydrogenphosphate [cytosol] + L-valine [cytosol]

294. L-valine reversible transport via proton symport, periplasmatic (VALt2rpp)
   proton [periplasm] + L-valine [periplasm] ⇌ proton [cytosol] + L-valine [cytosol]

295. Xanthine diffusion extracellular to periplasm (XANtex)
   Xanthine [extracellular space] ⇌ Xanthine [periplasm]

296. xanthine transport in via proton symport, periplasmatic (XANt2pp)
   proton [periplasm] + Xanthine [periplasm] → proton [cytosol] + Xanthine [cytosol]

297. aldehydo-D-xylose diffusion extracellular to periplasm (XYL_Dtex)
   aldehydo-D-xylose [extracellular space] ⇌ aldehydo-D-xylose [periplasm]

298. D-xylose transport via ABC system, periplasmatic (XYLabcpp)
   ATP [cytosol] + Water [cytosol] + aldehydo-D-xylose [periplasm] → ADP [cytosol] + proton [cytosol] + hydrogenphosphate [cytosol] + aldehydo-D-xylose [cytosol]